FMN biosynthesis in Shouchella clausii KSM-K16

Class: Cofactor biosynthesis. Proteins placed by automatic annotation (unreviewed entries).

Sub-pathway: FMN from riboflavin (ATP route)
Step 1 of 1: riboflavin kinase (EC 2.7.1.26); FAD synthase (EC 2.7.7.2). Genes: ribC (ABC2224, Q5WFU6)
  riboflavin + ATP = FMN + ADP + H(+) [RHEA:14357]
  FMN + ATP + H(+) = FAD + diphosphate [RHEA:17237]
